Organism: Populus trichocarpa
Source: MapMan bin assignment (PLAZA 5.0)

Mediator (3):
- LOC7457857 (single-stranded DNA-binding protein WHY1, chloroplastic)
- LOC7459041 (single-stranded DNA-binding protein WHY1, chloroplastic)
- LOC7483546 (single-stranded DNA-binding protein WHY2, mitochondrial)

Mediator (3):
- LOC18108409 (DNA repair RAD52-like protein 1, mitochondrial)
- LOC7477769 (DNA repair RAD52-like protein 2, chloroplastic)
- LOC7497566 (DNA repair RAD52-like protein 2, chloroplastic)

Holliday junction resolvase (1):
- LOC7475033 (Holliday junction resolvase MOC1, chloroplastic)

MapMan bin: Cell cycle organisation > organellar DNA replication > DNA recombination
Identifier: 13.5.7
Parent bin: Cell cycle organisation > organellar DNA replication
Child terms with annotated genes: Cell cycle organisation > organellar DNA replication > DNA recombination > recombination mediator (Whirly) (3); Cell cycle organisation > organellar DNA replication > DNA recombination > recombination mediator (RAD52) (3); Cell cycle organisation > organellar DNA replication > DNA recombination > Holliday junction resolvase (MOC1) (1)
